A KEGG organism pathway
Organism: Gemella sanguinis (Prokaryotes > Bacteria > Bacilli > Gemella)
Projected from a reference pathway through KEGG orthologs, so not all of it need apply to this organism.
Only part of this genome's gene assignments is listed here.

## Genes
- cysE (FOC50_05470): serine O-acetyltransferase [K00640; EC 2.3.1.30]

This pathway is Exopolysaccharide biosynthesis - Gemella sanguinis.
KEGG pathway gsa00543
Class: Metabolism > Glycan biosynthesis and metabolism

Extracellular polysaccharides or exopolysaccharides (EPS) are diverse macromolecules synthesized by microorganisms and secreted into the surrounding environment. Major parts of biofilms for bacterial communities are formed by exopolysaccharides, such as colonic acid, alginate, Psl polysaccharide, poly-N-acetyl-glucosamine and vibrio polysaccharide. Other examples of EPSs include amylovoran and stewartan in plant-pathogenic bacteria, as well as industrially used xanthan.
